Folate Metabolism in Marinilactibacillus psychrotolerans DSM 19582
Subsystem of EMBL GEMs Marinilactibacillus psychrotolerans DSM 19582, a genome-scale metabolic model of Marinilactibacillus psychrotolerans DSM 19582. It holds 10 reactions and 8 genes.
The model file names no subsystems; reactions are grouped by the subsystem or pathway that their identifiers have in BiGG, VMH, KEGG or MetaCyc, so a group may be only a fragment of its pathway.

reaction | equation | compartment | EC | gene rule | PMID
DHFOR2: Dihydrofolate reductase | 7,8-Dihydrofolate + NADP+ <-> NADPH + Folate | cytosol | - | MPS01_RS02555 [WP_087059719_1] | -
FTHFLi: Formate-tetrahydrofolate ligase | ATP + Formate + 5,6,7,8-Tetrahydrofolate -> 10-Formyltetrahydrofolate + ADP + Phosphate | cytosol | 6.3.4.3 | MPS01_RS09405 [WP_091761549_1] or MPS01_RS09395 [WP_091761555_1] | -
MTHFC: Methenyltetrahydrofolate cyclohydrolase | H2O + 5,10-Methenyltetrahydrofolate <-> 10-Formyltetrahydrofolate + H+ | cytosol | 3.5.4.9 | MPS01_RS09405 [WP_091761549_1] or WP_091761552.1 | -
GCALDD: Glycolaldehyde dehydrogenase | Glycolaldehyde + H2O + NAD+ -> Glycolate + 2 H+ + NADH | cytosol | 1.2.1.21 | MPS01_RS06005 [WP_091761821_1] | -
GLYCL: Glycine Cleavage System | Glycine + NAD+ + 5,6,7,8-Tetrahydrofolate -> CO2 + 5,10-Methylenetetrahydrofolate + NADH + Ammonium | cytosol | 2.1.2.10 | gcvH [WP_087056991_1] | -
MTHFD: Methylenetetrahydrofolate dehydrogenase (NADP) | 5,10-Methylenetetrahydrofolate + NADP+ <-> 5,10-Methenyltetrahydrofolate + NADPH | cytosol | 1.5.1.5 | MPS01_RS09405 [WP_091761549_1] | -
THFAT: Tetrahydrofolate aminomethyltransferase | H2O + 5,10-Methenyltetrahydrofolate -> 5-Formyltetrahydrofolate + H+ | cytosol | 2.1.2.10 | WP_091761969.1 | -
FOMETRi: Aminomethyltransferase | 5-Formyltetrahydrofolate + H+ -> H2O + 5,10-Methenyltetrahydrofolate | cytosol | 2.1.2.10 | MPS01_RS09410 [WP_091761547_1] | -
FTHFCL: 5 formethyltetrahydrofolate cyclo ligase | 5-Formyltetrahydrofolate + ATP -> ADP + 5,10-Methenyltetrahydrofolate + Phosphate | cytosol | 6.3.3.2 | MPS01_RS09410 [WP_091761547_1] | -
MTHFD2i: Methylenetetrahydrofolate dehydrogenase  NAD | 5,10-Methylenetetrahydrofolate + NAD+ -> 5,10-Methenyltetrahydrofolate + NADH | cytosol | 1.5.1.15 | MPS01_RS09405 [WP_091761549_1] | -

Genes: MPS01_RS02555, MPS01_RS09410, MPS01_RS09405, MPS01_RS09395, MPS01_RS06005, gcvH, WP_091761552.1, WP_091761969.1